Corynebacterium-Pseudopelargi (paromita98/RECONSTRUCTION-OF-GENOME-SCALE-METABOLIC-MODEL): 5-methylbenzimidazolyl adenosylcobamide biosynthesis from adenosylcobinamide-GDP
Organism: Corynebacterium pseudopelargi
6 reactions and 3 genes.

reaction | equation | compartment | EC | gene rule | PMID
rxn02897_c0: Nicotinate-nucleotide:dimethylbenzimidazole phospho-D-ribosyltransferase | Nicotinate ribonucleotide + Dimethylbenzimidazole <-> H+ + Niacin + alpha-Ribazole 5'-phosphate | cytosol | 2.4.2.21 | NZ_CP033898_1_776994_776131 | -
rxn03150_c0: alpha-ribazole 5-phosphate phosphatase | H2O + alpha-Ribazole 5'-phosphate -> Phosphate + alpha-Ribazole | cytosol | 3.1.3.73 | NZ_CP033898_1_729128_730267 | -
rxn03538_c0: Adenosylcobalamin 5'-phosphate synthase | alpha-Ribazole + Adenosylcobinamide-GDP <-> H+ + GMP + Calomide | cytosol | 2.7.8.26 | NZ_CP033898_1_776009_775194 | -
rxn10582_c0: Nicotinate-nucleotide 5-hydroxybenzimidazole phosphoribosyltransferase | Nicotinate ribonucleotide + 5-hydroxybenzimidazole -> H+ + Niacin + N1-(5-Phospho-alpha-D-ribosyl)-5-hydroxybenzimidazole | cytosol | 2.4.2.21 | NZ_CP033898_1_776994_776131 | -
rxn46006_c0: adenosylcobinamide-GDP ribazoletransferase | Adenosylcobinamide-GDP + N1-(5-Phospho-alpha-D-ribosyl)-5-hydroxybenzimidazole -> H+ + GMP + Coalpha-[alpha-(5-hydroxybenzimidazolyl)]-Cobeta-adenosylcobamide 5'-phosphate | cytosol | 2.7.8.26 | NZ_CP033898_1_776009_775194 | -
rxn48494_c0: adenosylcobalamin/?-ribazole phosphatase | H2O + Coalpha-[alpha-(5-hydroxybenzimidazolyl)]-Cobeta-adenosylcobamide 5'-phosphate -> Phosphate + Coalpha-[alpha-(5-hydroxybenzimidazolyl)]-Cobeta-adenosylcobamide | cytosol | 3.1.3.73 | NZ_CP033898_1_729128_730267 | -